Na+-translocating NADH dehydrogenase in Leadbettera azotonutricia ZAS-9

Genome GCF_000214355.1 (Spirochaetota); 1 of 7 orthologous groups present.

- NqrF, Na+-transporting NADH:ubiquinone oxidoreductase, subunit NqrF (COG2871; EC 7.2.1.1): TREAZ_RS03110 (WP_015710347.1, 496 aa)
Not found in this genome: NqrA (COG1726), NqrB (COG1805), NqrC (COG2869), NqrD (COG1347), NqrE (COG2209), NqrM (COG2991)
